Organism: Micromonas commoda
Source: MapMan bin assignment (PLAZA 5.0)

Genes assigned to this bin (1):
- MCO15G320

MapMan bin: Protein homeostasis > ubiquitin-proteasome system > membrane-associated protein degradation > ER-associated protein degradation (ERAD) > delivery to proteasome > ubiquitin shuttling factor (RAD23)
Identifier: 19.2.4.2.4.1
Parent bin: Protein homeostasis > ubiquitin-proteasome system > membrane-associated protein degradation > ER-associated protein degradation (ERAD) > delivery to proteasome
